RNA processing > organelle machinery > ribonuclease activities > endoribonuclease (MNU)
Quercus lobata, MapMan bin assignment (PLAZA 5.0)

Identifier: 16.11.1.7
Parent bin: RNA processing > organelle machinery > ribonuclease activities

Genes assigned to this bin (1):
- QL06p030897
